UMP biosynthesis via de novo pathway in Rhodopseudomonas pseudopalustris

Class: Pyrimidine metabolism. Proteins placed by automatic annotation (unreviewed entries).

Sub-pathway: (S)-dihydroorotate from bicarbonate
Step 1 of 3: carbamoyl-phosphate synthase (glutamine-hydrolyzing) (EC 6.3.5.5); glutaminase (EC 3.5.1.2). Genes: carA (SAMN05444123_11417, A0A1H8WUN1)
  hydrogencarbonate + L-glutamine + 2 ATP + H2O = carbamoyl phosphate + L-glutamate + 2 ADP + phosphate + 2 H(+) [RHEA:18633]
  L-glutamine + H2O = L-glutamate + NH4(+) [RHEA:15889]
Step 1 of 3: carbamoyl-phosphate synthase (glutamine-hydrolyzing) (EC 6.3.5.5); carbamoyl-phosphate synthase (ammonia) (EC 6.3.4.16). Genes: carB (SAMN05444123_102470, A0A1H8PAL5)
  hydrogencarbonate + L-glutamine + 2 ATP + H2O = carbamoyl phosphate + L-glutamate + 2 ADP + phosphate + 2 H(+) [RHEA:18633]
  hydrogencarbonate + NH4(+) + 2 ATP = carbamoyl phosphate + 2 ADP + phosphate + 2 H(+) [RHEA:18029]
Step 2 of 3: aspartate carbamoyltransferase (EC 2.1.3.2). Genes: pyrB (SAMN05444123_1124, A0A1H8WDK4)
  carbamoyl phosphate + L-aspartate = N-carbamoyl-L-aspartate + phosphate + H(+) [RHEA:20013]
Step 3 of 3: dihydroorotase (EC 3.5.2.3). Genes: pyrC (SAMN05444123_1123, A0A1H8WE57)
  (S)-dihydroorotate + H2O = N-carbamoyl-L-aspartate + H(+) [RHEA:24296]

Sub-pathway: orotate from (S)-dihydroorotate (quinone route)
Step 1 of 1: dihydroorotate dehydrogenase (quinone) (EC 1.3.5.2). Genes: pyrD (SAMN05444123_106223, A0A1H8U0P0)
  (S)-dihydroorotate + a quinone = orotate + a quinol [RHEA:30187]

Sub-pathway: UMP from orotate
Step 1 of 2: orotate phosphoribosyltransferase (EC 2.4.2.10). Genes: pyrE (SAMN05444123_10651, A0A1H8TQX8)
  orotidine 5'-phosphate + diphosphate = orotate + 5-phospho-alpha-D-ribose 1-diphosphate [RHEA:10380]
Step 2 of 2: orotidine-5'-phosphate decarboxylase (EC 4.1.1.23). Genes: pyrF (SAMN05444123_11639, A0A1H8X4W2)
  orotidine 5'-phosphate + H(+) = UMP + CO2 [RHEA:11596]
